A KEGG organism pathway
Organism: Dickeya fangzhongdai DSM 101947 (Prokaryotes > Bacteria > Enterobacteria > Dickeya)
Derived from the reference map by orthology, which does not show that the pathway is active here.

## Reaction sequence 1
(1) D-Erythrose 4-phosphate <=> 4-Phospho-D-erythronate. D-Erythrose 4-phosphate + NAD+ + H2O <=> 4-Phospho-D-erythronate + NADH + H+ (R01825, EC 1.2.1.72). Catalysed by D-erythrose 4-phosphate dehydrogenase: CVE23_19370.
(2) 4-Phospho-D-erythronate <=> 2-Oxo-3-hydroxy-4-phosphobutanoate. 4-Phospho-D-erythronate + NAD+ <=> 2-Oxo-3-hydroxy-4-phosphobutanoate + NADH + H+ (R04210, EC 1.1.1.290). Catalysed by erythronate-4-phosphate dehydrogenase: CVE23_14905.
(3) 2-Oxo-3-hydroxy-4-phosphobutanoate <=> O-Phospho-4-hydroxy-L-threonine. O-Phospho-4-hydroxy-L-threonine + 2-Oxoglutarate <=> 2-Oxo-3-hydroxy-4-phosphobutanoate + L-Glutamate (R05085, EC 2.6.1.52). Catalysed by phosphoserine aminotransferase: CVE23_00110, CVE23_10065.
(4) O-Phospho-4-hydroxy-L-threonine => 2-Amino-3-oxo-4-phosphonooxybutyrate. O-Phospho-4-hydroxy-L-threonine + NAD+ <=> 2-Amino-3-oxo-4-phosphonooxybutyrate + NADH + H+ (R05681, EC 1.1.1.262). Catalysed by 4-hydroxythreonine-4-phosphate dehydrogenase: pdxA (CVE23_19105).
(5) 2-Amino-3-oxo-4-phosphonooxybutyrate => 3-Amino-2-oxopropyl phosphate. 2-Amino-3-oxo-4-phosphonooxybutyrate <=> 3-Amino-2-oxopropyl phosphate + CO2 (R07406, EC 1.1.1.262). Catalysed by 4-hydroxythreonine-4-phosphate dehydrogenase: pdxA.
(6) 3-Amino-2-oxopropyl phosphate => Pyridoxine phosphate. 3-Amino-2-oxopropyl phosphate + 1-Deoxy-D-xylulose 5-phosphate <=> Pyridoxine phosphate + Orthophosphate + 2 H2O (R05838, EC 2.6.99.2). Catalysed by pyridoxine 5-phosphate synthase: CVE23_16550.
(7) Pyridoxine phosphate => Pyridoxal phosphate. Pyridoxine phosphate + Oxygen <=> Hydrogen peroxide + Pyridoxal phosphate (R00278, EC 1.4.3.5). Catalysed by pyridoxamine 5'-phosphate oxidase: pdxH (CVE23_13235).

## Further reactions
O-Phospho-4-hydroxy-L-threonine => 4-Hydroxy-L-threonine. O-Phospho-4-hydroxy-L-threonine + H2O <=> 4-Hydroxy-L-threonine + Orthophosphate (R05086, EC 4.2.3.1). Catalysed by threonine synthase: CVE23_19255.
Pyridoxal => Pyridoxal phosphate. ATP + Pyridoxal <=> ADP + Pyridoxal phosphate (R00174, EC 2.7.1.35). Catalysed by pyridoxine kinase: CVE23_13225.
Pyridoxal phosphate => Pyridoxal. Pyridoxal phosphate + H2O <=> Pyridoxal + Orthophosphate (R00173, EC 3.1.3.74). Catalysed by pyridoxal phosphatase: CVE23_07070; sugar-phosphatase / pyridoxal phosphatase: CVE23_20795.
Pyridoxine <=> Pyridoxal. Pyridoxine + Oxygen <=> Pyridoxal + Hydrogen peroxide (R01711, EC 1.4.3.5). Catalysed by pyridoxamine 5'-phosphate oxidase: pdxH.
Pyridoxine => Pyridoxine phosphate. ATP + Pyridoxine <=> ADP + Pyridoxine phosphate (R01909, EC 2.7.1.35). Catalysed by pyridoxine kinase: CVE23_13225.
Pyridoxine phosphate => Pyridoxine. Pyridoxine + Orthophosphate <=> Pyridoxine phosphate + H2O (R01911, EC 3.1.3.74). Catalysed by sugar-phosphatase / pyridoxal phosphatase: CVE23_20795.
Pyridoxamine phosphate => Pyridoxal phosphate. Pyridoxamine phosphate + H2O + Oxygen <=> Pyridoxal phosphate + Ammonia + Hydrogen peroxide (R00277, EC 1.4.3.5). Catalysed by pyridoxamine 5'-phosphate oxidase: pdxH.
Pyridoxamine <=> Pyridoxal. Pyridoxamine + H2O + Oxygen <=> Pyridoxal + Ammonia + Hydrogen peroxide (R01710, EC 1.4.3.5). Catalysed by pyridoxamine 5'-phosphate oxidase: pdxH.
Pyridoxamine => Pyridoxamine phosphate. ATP + Pyridoxamine <=> ADP + Pyridoxamine phosphate (R02493, EC 2.7.1.35). Catalysed by pyridoxine kinase: CVE23_13225.

## Compounds on the reference map, across all species
Pyridoxal phosphate; L-Glutamine; D-Ribose 5-phosphate; D-Glyceraldehyde 3-phosphate; Succinate semialdehyde; Pyridoxal; Glycolaldehyde; D-Erythrose 4-phosphate; Pyridoxine; Pyridoxamine; Pyridoxine phosphate; Pyridoxamine phosphate; 4-Pyridoxate; 4-Pyridoxolactone; 2-(Acetamidomethylene)succinate; 3-Hydroxy-2-methylpyridine-5-carboxylate; 4-Phospho-D-erythronate; 2-(Hydroxymethyl)-4-oxobutanoate; 3-Hydroxy-2-methylpyridine-4,5-dicarboxylate; 2-(Hydroxymethyl)-3-(acetamidomethylene)succinate; 3-Hydroxy-4-hydroxymethyl-2-methylpyridine-5-carboxylate; 2-Methyl-3-hydroxy-5-formylpyridine-4-carboxylate; Isopyridoxal; 5-Pyridoxolactone; 2-Oxo-3-hydroxy-4-phosphobutanoate; O-Phospho-4-hydroxy-L-threonine; 4-Hydroxy-L-threonine; 2-Amino-3-oxo-4-phosphonooxybutyrate; 3-Amino-2-oxopropyl phosphate

Name of this pathway: Vitamin B6 metabolism - Dickeya fangzhongdai DSM 101947
KEGG pathway dfn00750
Class: Metabolism > Metabolism of cofactors and vitamins

## Modules complete in this genome
Pyridoxal phosphate biosynthesis, erythrose-4P => pyridoxal-P (M00124)

## Related pathways
Glycolysis / Gluconeogenesis; Pentose phosphate pathway; Glyoxylate and dicarboxylate metabolism; Butanoate metabolism; Thiamine metabolism
